Pathway: Starch and sucrose metabolism - Alicyclobacillus acidocaldarius subsp. acidocaldarius DSM 446
KEGG pathway aac00500
Organism: Alicyclobacillus acidocaldarius subsp. acidocaldarius DSM 446 (Prokaryotes > Bacteria > Bacilli > Alicyclobacillus)
Genes are placed on KEGG's reference pathway by orthology. The organism may not use every step.
Class: Metabolism > Carbohydrate metabolism

## Reactions
D-Glucose 1-phosphate => UDP-glucose. UTP + D-Glucose 1-phosphate <=> Diphosphate + UDP-glucose (R00289, EC 2.7.7.9). Catalysed by UTP--glucose-1-phosphate uridylyltransferase: Aaci_2073.
D-Glucose 1-phosphate <=> D-Glucose 6-phosphate (R08639, EC 5.4.2.2). Catalysed by phosphoglucomutase: Aaci_2578.
D-Glucose => D-Glucose 6-phosphate. ATP + D-Glucose <=> ADP + D-Glucose 6-phosphate (R00299, EC 2.7.1.2). Catalysed by glucokinase: Aaci_0086.
D-Glucose 6-phosphate <=> D-Fructose 6-phosphate (R00771, EC 5.3.1.9). Catalysed by glucose-6-phosphate isomerase: Aaci_0085.
Cellobiose => D-Glucose. Cellobiose + H2O <=> 2 D-Glucose (R00306, EC 3.2.1.21). Catalysed by beta-glucosidase: Aaci_0332; beta-glucosidase: Aaci_1895.
Cellulose => Cellodextrin. Cellulose + H2O <=> Cellulose + Cellodextrin (R11307, EC 3.2.1.4). Catalysed by endoglucanase: Aaci_2475.
Cellodextrin => Cellobiose + D-Glucose. Cellodextrin + (n-2) H2O <=> (n-2) D-Glucose + Cellobiose (R02887, EC 3.2.1.21). Catalysed by beta-glucosidase: Aaci_0332; beta-glucosidase: Aaci_1895.
Cellodextrin <=> Cellobiose (R11308, EC 3.2.1.4). Catalysed by endoglucanase: Aaci_2475.
Starch <=> Dextrin + Maltose (R02112, EC 3.2.1.133). Catalysed by cyclomaltodextrinase / maltogenic alpha-amylase / neopullulanase: Aaci_2869.
Maltose => D-Glucose. Maltose + H2O <=> 2 D-Glucose (R00028, EC 3.2.1.20). Catalysed by alpha-glucosidase: Aaci_2868.
Cyclomaltodextrin => Maltodextrin. Cyclomaltodextrin + H2O <=> Maltodextrin (R03122, EC 3.2.1.54). Catalysed by cyclomaltodextrinase / maltogenic alpha-amylase / neopullulanase: Aaci_2869.
Maltodextrin => Maltose. Maltodextrin + H2O <=> Maltose (R11262, EC 3.2.1.133). Catalysed by cyclomaltodextrinase / maltogenic alpha-amylase / neopullulanase: Aaci_2869.
Sucrose => D-Glucose + D-Fructose. Sucrose + H2O <=> D-Fructose + D-Glucose (R00801, EC 3.2.1.20). Catalysed by alpha-glucosidase: Aaci_2868.
D-Fructose => D-Fructose 6-phosphate. ATP + D-Fructose <=> ADP + D-Fructose 6-phosphate (R00760, EC 2.7.1.4). Catalysed by fructokinase: Aaci_2234.
beta-D-Glucoside => D-Glucose. beta-D-Glucoside + H2O <=> D-Glucose + ROH (R03527, EC 3.2.1.21). Catalysed by beta-glucosidase: Aaci_0332; beta-glucosidase: Aaci_1895.

## Other genes on the map
Aaci_2874: alpha amylase catalytic region
